Pathway: O-Antigen nucleotide sugar biosynthesis - Tsukamurella tyrosinosolvens
KEGG pathway tsm00541
Organism: Tsukamurella tyrosinosolvens (Prokaryotes > Bacteria > Actinomycetota > Tsukamurella)
The steps and any description are KEGG's general ones. This genome's genes are matched to them by orthology.
Class: Metabolism > Glycan biosynthesis and metabolism

[dTDP-L-Rha biosynthesis, Glc-1P => dTDP-L-Rha (module M00793, complete in this genome)]
Step 1: D-Glucose 1-phosphate => dTDP-glucose. dTTP + D-Glucose 1-phosphate <=> Diphosphate + dTDP-glucose (R02328, EC 2.7.7.24). Catalysed by glucose-1-phosphate thymidylyltransferase: ASU32_21530.
Step 2: dTDP-glucose => dTDP-4-oxo-6-deoxy-D-glucose. dTDP-glucose <=> dTDP-4-oxo-6-deoxy-D-glucose + H2O (R06513, EC 4.2.1.46). Catalysed by dTDP-glucose 4,6-dehydratase: ASU32_21550.
Step 3: dTDP-4-oxo-6-deoxy-D-glucose <=> dTDP-4-dehydro-beta-L-rhamnose (R06514, EC 5.1.3.13). Catalysed by dTDP-4-dehydrorhamnose 3,5-epimerase: ASU32_00745, ASU32_21525.
Step 4: dTDP-4-dehydro-beta-L-rhamnose => dTDP-L-rhamnose. dTDP-L-rhamnose + NADP+ <=> dTDP-4-dehydro-beta-L-rhamnose + NADPH + H+ (R02777, EC 1.1.1.133). Catalysed by dTDP-4-dehydrorhamnose reductase: ASU32_17770.

[Further reactions]
- UDP-glucose => UDP-glucuronate. UDP-glucose + H2O + 2 NAD+ <=> UDP-glucuronate + 2 NADH + 2 H+ (R00286, EC 1.1.1.22). Catalysed by UDPglucose 6-dehydrogenase: ASU32_17010.
- D-Glucose 1-phosphate <=> CDP-glucose. CTP + D-Glucose 1-phosphate <=> Diphosphate + CDP-glucose (R00956, EC 2.7.7.33). Catalysed by glucose-1-phosphate cytidylyltransferase: ASU32_00760.
- D-Mannose 1-phosphate <=> GDP-mannose. GTP + D-Mannose 1-phosphate <=> Diphosphate + GDP-mannose (R00885, EC 2.7.7.13). Catalysed by mannose-1-phosphate guanylyltransferase: ASU32_17760.
- D-Glucose 1-phosphate <=> UDP-glucose. UTP + D-Glucose 1-phosphate <=> Diphosphate + UDP-glucose (R00289, EC 2.7.7.9). Catalysed by UTP--glucose-1-phosphate uridylyltransferase: ASU32_05125.
- N-Acetyl-alpha-D-glucosamine 1-phosphate => UDP-N-acetyl-alpha-D-glucosamine. UTP + N-Acetyl-alpha-D-glucosamine 1-phosphate <=> Diphosphate + UDP-N-acetyl-alpha-D-glucosamine (R00416, EC 2.7.7.23). Catalysed by bifunctional UDP-N-acetylglucosamine pyrophosphorylase / glucosamine-1-phosphate N-acetyltransferase: ASU32_05500.

[Compounds on the reference map, across all species]
UDP-glucose; UDP-N-acetyl-alpha-D-glucosamine; GDP-mannose; D-Glucose 1-phosphate; CMP-N-acetylneuraminate; UDP-glucuronate; D-Ribulose 5-phosphate; UDP-N-acetyl-D-galactosamine; N-Acetylneuraminate; D-Mannose 6-phosphate; GDP-L-fucose; CDP-glucose; D-Mannose 1-phosphate; N-Acetyl-D-mannosamine; dTDP-4-dehydro-beta-L-rhamnose; dTDP-glucose; Ferricytochrome b5; Ferrocytochrome b5; D-Arabinose 5-phosphate; UDP-N-acetyl-D-mannosamine; 3-Deoxy-D-manno-octulosonate; CDP-4-dehydro-6-deoxy-D-glucose; GDP-4-dehydro-6-deoxy-D-mannose; CDP-abequose; UDP-L-rhamnose; UDP-L-iduronate; GDP-6-deoxy-D-talose; GDP-6-deoxy-D-mannose; dTDP-6-deoxy-beta-L-talose; dTDP-L-rhamnose; N-Glycoloyl-neuraminate; CDP-3,6-dideoxy-D-glucose; CDP-3,6-dideoxy-D-mannose; CMP-N-glycoloylneuraminate; UDP-4-dehydro-6-deoxy-D-glucose; CMP-3-deoxy-D-manno-octulosonate; N-Acetyl-D-mannosamine 6-phosphate; dTDP-4-amino-4,6-dideoxy-D-glucose; CDP-4-dehydro-3,6-dideoxy-D-glucose; dTDP-4-amino-4,6-dideoxy-D-galactose; 3-Deoxy-D-manno-octulosonate 8-phosphate; N-Acetyl-alpha-D-glucosamine 1-phosphate; UDP-N-acetyl-2-amino-2-deoxy-D-glucuronate; UDP-2-acetamido-4-dehydro-2,6-dideoxyglucose; UDP-2-acetamido-4-amino-2,4,6-trideoxy-alpha-D-glucose; Sedoheptulose 7-phosphate; dTDP-4-acetamido-4,6-dideoxy-D-glucose; UDP-N-acetyl-D-mannosaminouronate; N-Acetylneuraminate 9-phosphate; ADP-D-glycero-beta-D-manno-heptose; ADP-L-glycero-beta-D-manno-heptose; dTDP-D-fucose; D-glycero-beta-D-manno-Heptose 7-phosphate; D-glycero-beta-D-manno-Heptose 1-phosphate; D-glycero-beta-D-manno-Heptose 1,7-bisphosphate; dTDP-4-oxo-6-deoxy-D-glucose; dTDP-3-oxo-6-deoxy-D-glucose; dTDP-3-amino-3,6-dideoxy-D-glucose; UDP-N-acetyl-D-galactosaminuronic acid; UDP-L-Ara4N; UDP-L-Ara4FN; UDP-L-Ara4O; Undecaprenyl phosphate alpha-L-Ara4FN; Undecaprenyl phosphate alpha-L-Ara4N; CDP-4-dehydro-3,6-dideoxy-D-glucose epimer; CDP-ascarylose; UDP-4-keto-rhamnose; UDP-2,3-diacetamido-2,3-dideoxy-alpha-D-glucuronate; UDP-2,3-diacetamido-2,3-dideoxy-alpha-D-mannuronate; UDP-2-acetamido-2,6-dideoxy-beta-L-arabino-hexos-4-ulose; D-glycero-alpha-D-manno-Heptose 7-phosphate; D-glycero-alpha-D-manno-Heptose 1,7-bisphosphate; D-glycero-alpha-D-manno-Heptose 1-phosphate; GDP-D-glycero-alpha-D-manno-heptose; dTDP-3-amino-3,6-dideoxy-alpha-D-galactopyranose; dTDP-3-dehydro-6-deoxy-alpha-D-galactopyranose; UDP-4-amino-4,6-dideoxy-N-acetyl-beta-L-altrosamine; UDP-2,4-bis(acetamido)-2,4,6-trideoxy-beta-L-altropyranose; 2,4-Bis(acetamido)-2,4,6-trideoxy-beta-L-altropyranose; Pseudaminic acid; CMP-pseudaminic acid; dTDP-3-acetamido-3,6-dideoxy-alpha-D-galactopyranose; UDP-N,N'-diacetylbacillosamine; UDP-2-acetamido-3-amino-2,3-dideoxy-alpha-D-glucuronate; UDP-2-acetamido-2-deoxy-alpha-D-ribo-hex-3-uluronate; dTDP-4-acetamido-4,6-dideoxy-alpha-D-galactose; N,N'-Diacetyllegionaminate; CMP-N,N'-diacetyllegionaminate; 2,4-Diacetamido-2,4,6-trideoxy-D-mannopyranose; GDP-4-dehydro-3,6-dideoxy-alpha-D-mannose; GDP-beta-L-colitose; GDP-4-amino-4,6-dideoxy-alpha-D-mannose; GDP-4-acetamido-4,6-dideoxy-alpha-D-mannose; dTDP-alpha-D-fucofuranose; UDP-2-acetamido-2,6-dideoxy-beta-L-talose; UDP-2-acetamido-2,6-dideoxy-beta-L-lyxo-4-hexulose; UDP-N-acetyl-beta-L-fucosamine; 3-Deoxy-D-glycero-D-galacto-non-2-ulopyranosonate; 3-Deoxy-D-glycero-D-galacto-non-2-ulopyranosonate 9-phosphate; CMP-3-deoxy-D-glycero-D-galacto-non-2-ulopyranosonate; UDP-2-acetamido-2-deoxy-alpha-D-galacturonamide; UDP-2,3-dideoxy-2-acetamido-3-acetamidino-alpha-D-mannuronic acid; UDP-2-acetamido-4-(D-alanylamino)-2,4,6-trideoxy-alpha-D-glucopyranose; UDP-2-acetamido-4-(D-alanylamino)-2,4,6-trideoxy-alpha-D-mannopyranose; 2-Acetamido-4-(D-alanylamino)-2,4,6-trideoxy-D-mannopyranose; 5-N-Acetyl-7-N-(D-alanyl)-legionaminic acid; CMP-5-N-acetyl-7-N-(D-alanyl)-legionaminic acid; UDP-2,4-diacetamido-2,4,6-trideoxy-beta-L-idose; UDP-2,4-diacetamido-2,4,6-trideoxy-beta-L-gulose; 2,4-Diacetamido-2,4,6-trideoxy-beta-L-gulose; 5,7-Diacetamido-3,5,7,9-tetradeoxy-L-glycero-D-galacto-non-2-ulosonic acid; CMP-5,7-diacetamido-3,5,7,9-tetradeoxy-L-glycero-D-galacto-non-2-ulosonic acid; dTDP-3-acetamido-3,6-dideoxy-alpha-D-glucose; UDP-2-acetamido-2,6-dideoxy-alpha-D-galactose; UDP-2-acetamido-2,6-dideoxy-alpha-D-glucose; UDP-2,6-dideoxy-2-acetamidino-beta-L-galactose; UDP-4-amino-4,6-dideoxy-N-acetyl-beta-L-idosamine; GDP-N-formyl-alpha-D-perosamine; UDP-2-acetamido-4-amino-2,4,6-trideoxy-D-galactose; UDP-2-acetamido-2-deoxy-L-altruronic acid; UDP-N-acetyl-alpha-D-xylosamine; UDP-yelosamine

[Modules complete in this genome]
- dTDP-L-Rha biosynthesis, Glc-1P => dTDP-L-Rha (M00793)

[Related pathways]
- Pentose phosphate pathway; Fructose and mannose metabolism; Amino sugar and nucleotide sugar metabolism
